# Lysine biosynthesis - Filifactor alocis
KEGG pathway faa00300
Organism: Filifactor alocis (Prokaryotes > Bacteria > Clostridia > Filifactor)
Genes are placed on KEGG's reference pathway by orthology. The organism may not use every step.
Only part of this genome's gene assignments is listed here.
Class: Metabolism > Amino acid metabolism

## Reactions
* L-Aspartate => 4-Phospho-L-aspartate. ATP + L-Aspartate <=> ADP + 4-Phospho-L-aspartate (R00480, EC 2.7.2.4). Catalysed by aspartate kinase: HMPREF0389_00760.
* 4-Phospho-L-aspartate => L-Aspartate 4-semialdehyde. L-Aspartate 4-semialdehyde + Orthophosphate + NADP+ <=> 4-Phospho-L-aspartate + NADPH + H+ (R02291, EC 1.2.1.11). Catalysed by aspartate-semialdehyde dehydrogenase: asd (HMPREF0389_00458).
* N-Succinyl-2-L-amino-6-oxoheptanedioate <=> N-Succinyl-LL-2,6-diaminoheptanedioate. N-Succinyl-LL-2,6-diaminoheptanedioate + 2-Oxoglutarate <=> N-Succinyl-2-L-amino-6-oxoheptanedioate + L-Glutamate (R04475, EC 2.6.1.17). Catalysed by acetylornithine/N-succinyldiaminopimelate aminotransferase: argD (HMPREF0389_01570).
* meso-2,6-Diaminoheptanedioate => UDP-N-acetylmuramoyl-L-alanyl-gamma-D-glutamyl-meso-2,6-diaminopimelate. ATP + UDP-N-acetylmuramoyl-L-alanyl-D-glutamate + meso-2,6-Diaminoheptanedioate <=> ADP + Orthophosphate + UDP-N-acetylmuramoyl-L-alanyl-gamma-D-glutamyl-meso-2,6-diaminopimelate (R02788, EC 6.3.2.13). Catalysed by UDP-N-acetylmuramoyl-L-alanyl-D-glutamate--2,6-diaminopimelate ligase: murE (HMPREF0389_00596).
* UDP-N-acetylmuramoyl-L-alanyl-gamma-D-glutamyl-meso-2,6-diaminopimelate => UDP-N-acetylmuramoyl-L-alanyl-D-glutamyl-6-carboxy-L-lysyl-D-alanyl-D-alanine. ATP + UDP-N-acetylmuramoyl-L-alanyl-gamma-D-glutamyl-meso-2,6-diaminopimelate + D-Alanyl-D-alanine <=> ADP + Orthophosphate + UDP-N-acetylmuramoyl-L-alanyl-D-glutamyl-6-carboxy-L-lysyl-D-alanyl-D-alanine (R04617, EC 6.3.2.10). Catalysed by UDP-N-acetylmuramoyl-tripeptide--D-alanyl-D-alanine ligase: murF (HMPREF0389_00304).
* L-Homoserine <=> L-Aspartate 4-semialdehyde. L-Homoserine + NAD+ <=> L-Aspartate 4-semialdehyde + NADH + H+ (R01773, EC 1.1.1.3). Catalysed by homoserine dehydrogenase: HMPREF0389_00764.
* L-Homoserine <=> L-Aspartate 4-semialdehyde. L-Homoserine + NADP+ <=> L-Aspartate 4-semialdehyde + NADPH + H+ (R01775, EC 1.1.1.3). Catalysed by homoserine dehydrogenase: HMPREF0389_00764.
